Organism: Actinobacillus lignieresii. Proteins placed by automatic annotation (unreviewed entries).

Sub-pathway: precorrin-2 from uroporphyrinogen III
Step 1 of 1: uroporphyrinogen-III C-methyltransferase (EC 2.1.1.107); precorrin-2 dehydrogenase (EC 1.3.1.76); sirohydrochlorin ferrochelatase (EC 4.99.1.4). Genes: cysG (NCTC4191_02058, A0A380U3W0)
  uroporphyrinogen III + 2 S-adenosyl-L-methionine = precorrin-2 + 2 S-adenosyl-L-homocysteine + H(+) [RHEA:32459]
  precorrin-2 + NAD(+) = sirohydrochlorin + NADH + 2 H(+) [RHEA:15613]
  siroheme + 2 H(+) = sirohydrochlorin + Fe(2+) [RHEA:24360]

Pathway: adenosylcobalamin biosynthesis (cofactor biosynthesis) in Actinobacillus lignieresii.
